Organism: Erigeron canadensis
Source: MapMan bin assignment (PLAZA 5.0)

Electron supply (8):
ECA232G2440, ECA233G0277, ECA233G2971, ECA233G4917, ECA236G1869, ECA236G2962, ECA248G0272, ECA248G1851

Delta-9 stearoyl-ACP desaturase (3):
ECA248G3263, ECA232G2555, ECA248G0161

Delta-12/delta-15 desaturase (24):
ECA238G2309, ECA233G2890, ECA234G2027, ECA236G0411, ECA236G2409, ECA246G4501, ECA247G3041, ECA233G1466, ECA234G1308, ECA236G4300, ECA236G4361, ECA236G4813, ECA236G2306, ECA247G1609, ECA233G1346, ECA248G3121, ECA236G1097, ECA247G2845, ECA247G1828, ECA236G2059, ECA246G2015, ECA247G2957, ECA233G4303, ECA248G2790

Trans-delta-3-hexadecenoic phosphatidylglycerol desaturase (1):
ECA246G1165

Delta-7/delta-9 desaturase (11):
ECA232G4504, ECA233G0488, ECA234G0911, ECA234G1753, ECA234G2987, ECA238G1234, ECA247G0008, ECA247G0649, ECA247G2195, ECA247G2520, ECA247G3661

MapMan bin: Lipid metabolism > fatty acid biosynthesis > fatty acid desaturation
Identifier: 5.1.7
Parent bin: Lipid metabolism > fatty acid biosynthesis
Child terms with annotated genes: Lipid metabolism > fatty acid biosynthesis > fatty acid desaturation > electron supply (8); Lipid metabolism > fatty acid biosynthesis > fatty acid desaturation > delta-9 stearoyl-ACP desaturase (3); Lipid metabolism > fatty acid biosynthesis > fatty acid desaturation > delta-12/delta-15 fatty acid desaturase (FAD2/3/6-8) (24); Lipid metabolism > fatty acid biosynthesis > fatty acid desaturation > trans-delta-3-hexadecenoic acid phosphatidylglycerol desaturase (FAD4) (1); Lipid metabolism > fatty acid biosynthesis > fatty acid desaturation > delta-7/delta-9 fatty acid desaturase (FAD5/ADS) (11)
